ADP-L-glycero-beta-D-manno-heptose biosynthesis in Komagataeibacter melaceti

Class: Nucleotide-sugar biosynthesis. Proteins placed by automatic annotation (unreviewed entries).

Sub-pathway: ADP-L-glycero-beta-D-manno-heptose from D-glycero-beta-D-manno-heptose 7-phosphate
Step 1 of 4: D-glycero-beta-D-manno-heptose-7-phosphate kinase (EC 2.7.1.167); D-glycero-beta-D-manno-heptose 1-phosphate adenylyltransferase (EC 2.7.7.70). Genes: rfaE1 (DY926_11250, A0A371YYZ9)
  D-glycero-beta-D-manno-heptose 7-phosphate + ATP = D-glycero-beta-D-manno-heptose 1,7-bisphosphate + ADP + H(+) [RHEA:27473]
  D-glycero-beta-D-manno-heptose 1-phosphate + ATP + H(+) = ADP-D-glycero-beta-D-manno-heptose + diphosphate [RHEA:27465]
Step 4 of 4: ADP-glyceromanno-heptose 6-epimerase (EC 5.1.3.20). Genes: rfaD (DY926_03010, A0A371Z3I0)
  ADP-D-glycero-beta-D-manno-heptose = ADP-L-glycero-beta-D-manno-heptose [RHEA:17577]
